Pathway: Homologous recombination - Leucobacter sp. HNU
KEGG pathway leuc03440
Organism: Leucobacter sp. HNU (Prokaryotes > Bacteria > Actinomycetota > Leucobacter)
The steps and any description are KEGG's general ones. This genome's genes are matched to them by orthology.
Only part of this genome's gene assignments is listed here.
Class: Genetic Information Processing > Replication and repair

Homologous recombination (HR) is essential for the accurate repair of DNA double-strand breaks (DSBs), potentially lethal lesions. HR takes place in the late S-G2 phase of the cell cycle and involves the generation of a single-stranded region of DNA, followed by strand invasion, formation of a Holliday junction, DNA synthesis using the intact strand as a template, branch migration and resolution. It is investigated that RecA/Rad51 family proteins play a central role. The breast cancer susceptibility protein Brca2 and the RecQ helicase BLM (Bloom syndrome mutated) are tumor suppressors that maintain genome integrity, at least in part, through HR.

Genes:
- AB3K78_08145: polyribonucleotide nucleotidyltransferase [K00962; EC 2.7.7.8]
- ruvC (AB3K78_05645): crossover junction endodeoxyribonuclease RuvC [K01159; EC 3.1.21.10]
- dnaB (AB3K78_14275): replicative DNA helicase [K02314; EC 5.6.2.3]
- dnaG (AB3K78_05680): DNA primase [K02316; EC 2.7.7.101]
- dnaE (AB3K78_04545): DNA polymerase III subunit alpha [K02337; EC 2.7.7.7]
- dnaN (AB3K78_14385): DNA polymerase III subunit beta [K02338; EC 2.7.7.7]
- AB3K78_00720: DNA polymerase III subunit gamma and tau [K02343; EC 2.7.7.7]
- recA (AB3K78_08000): recombination protein RecA [K03553]
- recN (AB3K78_02475): DNA repair protein RecN (Recombination protein N) [K03631]
- recQ (AB3K78_01845): DNA helicase RecQ [K03654; EC 5.6.2.4]
- AB3K78_07545: 3'-5' exonuclease [K03657; EC 5.6.2.4]
